A KEGG organism pathway
Organism: Halocatena salina (Prokaryotes > Archaea > Methanobacteriota > Halocatena)
Derived from the reference map by orthology, which does not show that the pathway is active here.

## Reactions
  L-Glutamate => gamma-L-Glutamyl-L-cysteine. ATP + L-Glutamate + L-Cysteine <=> ADP + Orthophosphate + gamma-L-Glutamyl-L-cysteine (R00894, EC 6.3.2.2). Catalysed by glutamate---cysteine ligase / carboxylate-amine ligase: MW046_01375.
  Glutathione => Cys-Gly + L-Glutamate. Glutathione + H2O <=> Cys-Gly + L-Glutamate (R00494, EC 3.4.19.13). Catalysed by gamma-glutamyltranspeptidase / glutathione hydrolase: ggt (MW046_04985).
  Glutathione + L-Amino acid => (5-L-Glutamyl)-L-amino acid + Cys-Gly. Glutathione + L-Amino acid <=> Cys-Gly + (5-L-Glutamyl)-L-amino acid (R01262, EC 2.3.2.2). Catalysed by gamma-glutamyltranspeptidase / glutathione hydrolase: ggt.
  R-S-Glutathione => R-S-Cysteinylglycine + L-Glutamate. R-S-Glutathione + H2O <=> R-S-Cysteinylglycine + L-Glutamate (R03916, EC 2.3.2.2). Catalysed by gamma-glutamyltranspeptidase / glutathione hydrolase: ggt.
  NADP+ => NADPH. Isocitrate + NADP+ <=> 2-Oxoglutarate + CO2 + NADPH + H+ (R00267, EC 1.1.1.42). Catalysed by isocitrate dehydrogenase: icd (MW046_07230).
  NADP+ => NADPH. 6-Phospho-D-gluconate + NADP+ <=> D-Ribulose 5-phosphate + CO2 + NADPH + H+ (R01528, EC 1.1.1.44). Catalysed by 6-phosphogluconate dehydrogenase: gnd (MW046_06230).
  Putrescine => Spermidine. S-Adenosylmethioninamine + Putrescine <=> 5'-Methylthioadenosine + Spermidine (R01920, EC 2.5.1.16). Catalysed by spermidine synthase: MW046_00995.
  Bis-gamma-glutamylcystine => gamma-L-Glutamyl-L-cysteine. 2 gamma-L-Glutamyl-L-cysteine + NADP+ <=> Bis-gamma-glutamylcystine + NADPH + H+ (R02742, EC 1.8.1.13). Catalysed by bis-gamma-glutamylcystine reductase: MW046_09310.
  Cadaverine => Aminopropylcadaverine. S-Adenosylmethioninamine + Cadaverine <=> 5'-Methylthioadenosine + Aminopropylcadaverine (R08359, EC 2.5.1.16). Catalysed by spermidine synthase: MW046_00995.

This pathway is Glutathione metabolism - Halocatena salina.
KEGG pathway haad00480
Class: Metabolism > Metabolism of other amino acids
